Clusters of the STRING functional association network
Organism: Bradyrhizobium yuanmingense

Mixed, incl. Multidrug efflux transporter AcrB TolC docking domain, DN/DC subdomains, and RND efflux pump, membrane fusion protein: SCB08036.1, SCB08060.1, SCB08069.1, SCB09304.1, SCB09317.1, SCB12050.1, SCB12265.1, SCB12272.1, SCB24270.1, SCB24277.1, SCB29196.1, SCB29204.1, SCB29268.1, SCB29275.1, SCB33959.1, SCB36775.1, SCB36780.1, SCB36784.1, SCB36789.1, SCB36795.1, SCB33640.1, SCB33645.1, SCB33650.1, SCB33655.1, SCB41011.1, SCB41358.1, SCB41362.1, SCB41821.1, SCB41825.1, SCB41829.1, SCB41833.1, SCB41888.1, SCB42770.1, SCB42775.1, SCB42831.1, SCB42835.1, SCB43573.1, SCB43577.1, SCB43581.1, SCB43586.1, SCB43805.1, SCB43809.1, SCB43813.1, SCB43817.1, SCB43820.1, SCB43824.1, SCB42636.1, SCB42641.1, SCB45999.1, SCB46004.1, SCB46009.1, SCB50866.1
Multidrug efflux transporter AcrB TolC docking domain, DN/DC subdomains, and RND efflux pump, membrane fusion protein: SCB08036.1, SCB08060.1, SCB08069.1, SCB09304.1, SCB09317.1, SCB12050.1, SCB12265.1, SCB12272.1, SCB24270.1, SCB24277.1, SCB29196.1, SCB29204.1, SCB29268.1, SCB29275.1, SCB33959.1, SCB36775.1, SCB36780.1, SCB36784.1, SCB36789.1, SCB36795.1, SCB33640.1, SCB33645.1, SCB33650.1, SCB33655.1, SCB41011.1, SCB41358.1, SCB41362.1, SCB41821.1, SCB41825.1, SCB41829.1, SCB41833.1, SCB41888.1, SCB42770.1, SCB42775.1, SCB42831.1, SCB42835.1, SCB43573.1, SCB43577.1, SCB43581.1, SCB43586.1, SCB42636.1, SCB42641.1, SCB45999.1, SCB46004.1, SCB46009.1, SCB50866.1
Multidrug efflux transporter AcrB TolC docking domain, DN/DC subdomains, and RND efflux pump, membrane fusion protein: SCB08036.1, SCB08060.1, SCB08069.1, SCB09304.1, SCB09317.1, SCB12050.1, SCB12265.1, SCB12272.1, SCB24270.1, SCB24277.1, SCB29196.1, SCB29204.1, SCB29268.1, SCB29275.1, SCB33959.1, SCB36775.1, SCB36780.1, SCB36784.1, SCB36789.1, SCB36795.1, SCB33640.1, SCB33645.1, SCB33650.1, SCB33655.1, SCB41011.1, SCB41358.1, SCB41362.1, SCB41888.1, SCB42770.1, SCB42775.1, SCB42831.1, SCB42835.1, SCB42636.1, SCB42641.1, SCB45999.1, SCB46004.1, SCB46009.1, SCB50866.1
Multidrug efflux transporter AcrB TolC docking domain, DN/DC subdomains, and RND efflux pump, membrane fusion protein: SCB08036.1, SCB09304.1, SCB09317.1, SCB12050.1, SCB12265.1, SCB12272.1, SCB24270.1, SCB24277.1, SCB29196.1, SCB29204.1, SCB29268.1, SCB29275.1, SCB33959.1, SCB33640.1, SCB33645.1, SCB33650.1, SCB33655.1, SCB41358.1, SCB41362.1, SCB41888.1, SCB42770.1, SCB42775.1, SCB42831.1, SCB42835.1, SCB42636.1, SCB42641.1, SCB45999.1, SCB46004.1, SCB46009.1, SCB50866.1
Multidrug efflux transporter AcrB TolC docking domain, DN/DC subdomains, and RND efflux pump, membrane fusion protein: SCB08036.1, SCB09304.1, SCB09317.1, SCB12265.1, SCB12272.1, SCB24270.1, SCB24277.1, SCB29196.1, SCB29204.1, SCB29268.1, SCB29275.1, SCB33959.1, SCB33640.1, SCB33645.1, SCB33650.1, SCB33655.1, SCB41358.1, SCB41362.1, SCB42770.1, SCB42775.1, SCB42636.1, SCB42641.1, SCB50866.1
Multidrug efflux transporter AcrB TolC docking domain, DN/DC subdomains, and RND efflux pump, membrane fusion protein: SCB08036.1, SCB09304.1, SCB09317.1, SCB12265.1, SCB12272.1, SCB24270.1, SCB24277.1, SCB29268.1, SCB29275.1, SCB33959.1, SCB33640.1, SCB33645.1, SCB33650.1, SCB33655.1, SCB42770.1, SCB42775.1, SCB50866.1
Type I secretion outer membrane protein, TolC, and MMPL family: SCB08036.1, SCB09304.1, SCB09317.1, SCB24270.1, SCB24277.1, SCB33959.1, SCB50866.1
Multidrug efflux transporter AcrB TolC docking domain, DN/DC subdomains, and Outer membrane efflux protein: SCB29268.1, SCB29275.1, SCB33640.1, SCB33645.1, SCB33650.1, SCB33655.1
Oxidoreductase activity, acting on a sulfur group of donors, disulfide as acceptor, and Redoxin: msrB, msrA, msrA-2, SCB50119.1, SCB51113.1, SCB51116.1
MacB-like periplasmic core domain, and HlyD family secretion protein: SCB12050.1, SCB41888.1, SCB45999.1, SCB46004.1, SCB46009.1
Mixed, incl. Cation efflux protein, cytoplasmic domain superfamily, and Cation efflux system CzcA/CusA/SilA/NccA/HelA/CnrA: SCB36775.1, SCB36780.1, SCB36784.1, SCB36789.1, SCB36795.1
Mixed, incl. Uncharacterized small protein (DUF2158), and Protein export membrane protein: SCB43805.1, SCB43809.1, SCB43813.1, SCB43817.1, SCB43820.1, SCB43824.1
Mixed, incl. FtsX-like permease family, and Lipoprotein transport: SCB40817.1, SCB40822.1, SCB40829.1, SCB40834.1, SCB40838.1, SCB40845.1, SCB40851.1, SCB41335.1, SCB41340.1, SCB41344.1, SCB41348.1, SCB41350.1
Mixed, incl. FtsX-like permease family, and Isoprenylcysteine carboxyl methyltransferase (ICMT) family: SCB40817.1, SCB40822.1, SCB40829.1, SCB40834.1, SCB40838.1, SCB40845.1
Mixed, incl. Membrane component of ABC transporter, predicted, and Lipoprotein transport: SCB41335.1, SCB41340.1, SCB41344.1, SCB41348.1, SCB41350.1
Mixed, incl. Drug resistance transporter EmrB-like, and Cation efflux system protein CusB, domain 1: SCB10151.1, SCB11620.1, SCB11627.1, SCB18084.1, SCB18092.1, SCB18100.1, fur-3, SCB18114.1, SCB22199.1, SCB22207.1, SCB22215.1, SCB29628.1, SCB27754.1, SCB35842.1, SCB37786.1, SCB48871.1, SCB48873.1, SCB48875.1, SCB48876.1, SCB48882.1, SCB48885.1, SCB48887.1
Mixed, incl. Drug resistance transporter EmrB-like, and Cation efflux system protein CusB, domain 1: SCB10151.1, SCB11620.1, SCB11627.1, SCB18084.1, SCB18092.1, SCB18100.1, fur-3, SCB18114.1, SCB22199.1, SCB22207.1, SCB22215.1, SCB29628.1, SCB27754.1, SCB35842.1, SCB37786.1
Mixed, incl. Drug resistance transporter EmrB-like, and Export across plasma membrane: SCB10151.1, SCB11620.1, SCB11627.1, SCB22199.1, SCB22207.1, SCB22215.1, SCB29628.1, SCB27754.1, SCB35842.1, SCB37786.1
Drug resistance transporter EmrB-like, and Cation efflux system protein CusB, domain 1: SCB11620.1, SCB11627.1, SCB29628.1, SCB35842.1, SCB37786.1
Mixed, incl. Ferric-uptake regulator, C-terminal domain, and Drug resistance transporter EmrB-like: SCB18084.1, SCB18092.1, SCB18100.1, fur-3, SCB18114.1
Mixed, incl. Alternative NADH dehydrogenase, and AefR-like transcriptional repressor, C-terminal domain: SCB48871.1, SCB48873.1, SCB48875.1, SCB48876.1, SCB48882.1, SCB48885.1, SCB48887.1
Mixed, incl. TAT protein transport complex, and Multicopper oxidase, C-terminal: tatC, tatB, tatA, SCB36858.1, SCB42344.1, SCB42349.1, SCB42352.1, SCB42355.1, SCB42358.1, SCB42362.1, SCB42366.1
Cupredoxin, and Copper binding periplasmic protein CusF: SCB42349.1, SCB42352.1, SCB42355.1, SCB42358.1, SCB42362.1
Mixed, incl. ArsC family, and HTH ArsR-type DNA-binding domain: SCB07621.1, SCB07625.1, SCB07629.1, SCB07638.1, SCB07645.1, SCB07656.1, SCB07662.1, SCB07666.1, SCB07672.1, SCB07680.1, SCB07686.1, SCB07702.1, SCB21942.1, SCB29984.1, SCB46156.1, SCB49735.1
Mixed, incl. HTH ArsR-type DNA-binding domain, and Cation efflux system CzcA/CusA/SilA/NccA/HelA/CnrA: SCB07621.1, SCB07625.1, SCB07629.1, SCB07638.1, SCB07645.1, SCB07656.1, SCB07662.1, SCB07666.1, SCB07672.1, SCB07680.1, SCB07686.1
Mixed, incl. Cation efflux system CzcA/CusA/SilA/NccA/HelA/CnrA, and Cation efflux system protein CusB, domain 1: SCB07621.1, SCB07625.1, SCB07629.1, SCB07638.1, SCB07645.1
Mixed, incl. Tetratricopeptide-like helical domain superfamily, and ABC transporter transmembrane region: SCB07692.1, SCB07894.1, SCB08040.1, SCB09655.1, SCB10051.1, SCB10464.1, SCB10620.1, SCB11074.1, SCB11611.1, SCB12095.1, SCB07333.1, SCB07350.1, SCB13346.1, SCB16031.1, SCB19796.1, SCB20217.1, SCB22596.1, SCB23132.1, SCB24237.1, SCB24293.1, cobB, SCB24973.1, SCB21850.1, SCB26130.1, SCB28783.1, SCB29471.1, gmk, ndk, SCB31489.1, SCB31927.1, SCB34685.1, SCB34897.1, SCB37337.1, SCB37779.1, SCB39859.1, SCB40461.1, SCB40772.1, SCB40868.1, SCB40960.1, SCB43208.1, SCB43475.1, SCB43521.1, SCB42455.1, SCB45617.1, SCB47248.1, SCB48300.1, alaS, SCB49765.1, SCB49875.1, SCB49385.1, SCB50406.1, SCB51545.1, SCB51879.1, SCB52581.1, SCB52952.1
HTH ArsR-type DNA-binding domain, and Pyridine nucleotide-disulphide oxidoreductase: SCB07662.1, SCB07666.1, SCB07672.1, SCB07680.1, SCB07686.1
Mixed, incl. Tetratricopeptide-like helical domain superfamily, and ABC transporter transmembrane region: SCB07692.1, SCB07894.1, SCB08040.1, SCB09655.1, SCB10051.1, SCB10464.1, SCB11074.1, SCB11611.1, SCB12095.1, SCB07333.1, SCB07350.1, SCB19796.1, SCB20217.1, SCB22596.1, SCB23132.1, SCB24237.1, SCB24293.1, SCB24973.1, SCB21850.1, SCB26130.1, SCB28783.1, SCB29471.1, gmk, ndk, SCB31489.1, SCB34685.1, SCB34897.1, SCB37337.1, SCB37779.1, SCB40461.1, SCB40772.1, SCB40868.1, SCB40960.1, SCB43208.1, SCB43475.1, SCB43521.1, SCB45617.1, SCB47248.1, SCB48300.1, alaS, SCB49875.1, SCB49385.1, SCB50406.1, SCB51545.1, SCB51879.1, SCB52581.1, SCB52952.1
ArsC family, and DSBA-like thioredoxin domain: SCB07702.1, SCB21942.1, SCB29984.1, SCB46156.1, SCB49735.1
Mixed, incl. TPR repeat, and GMC oxidoreductase: SCB07692.1, SCB07894.1, SCB08040.1, SCB09655.1, SCB10464.1, SCB12095.1, SCB07333.1, SCB20217.1, SCB22596.1, SCB23132.1, SCB24973.1, SCB21850.1, SCB26130.1, SCB29471.1, gmk, ndk, SCB31489.1, SCB34685.1, SCB34897.1, SCB37337.1, SCB37779.1, SCB40461.1, SCB40772.1, SCB40868.1, SCB43208.1, SCB43475.1, SCB43521.1, SCB47248.1, SCB48300.1, alaS, SCB49875.1, SCB49385.1, SCB51879.1, SCB52581.1
Mixed, incl. Caspase domain, and Regulation of growth: SCB12426.1, SCB12434.1, SCB16026.1, SCB14670.1, SCB18185.1, SCB20542.1, SCB22551.1, SCB24950.1, SCB24964.1, SCB28550.1, SCB28571.1, SCB31049.1, SCB31056.1, SCB31944.1, SCB31949.1, SCB31955.1, SCB35047.1, SCB35055.1, SCB36723.1, SCB36728.1, SCB36735.1, SCB36740.1, SCB38800.1, SCB38805.1, SCB41892.1, SCB43326.1, SCB44188.1, SCB44193.1, SCB45076.1, SCB49448.1, SCB49453.1, SCB50269.1, SCB50271.1, SCB50275.1, SCB50279.1, SCB51928.1, SCB51931.1, SCB51934.1, SCB52215.1, SCB52218.1, SCB52381.1, SCB52384.1, SCB52387.1, SCB52389.1, SCB52392.1, SCB52395.1, SCB52674.1
Mixed, incl. Caspase domain, and EamA-like transporter family: SCB12426.1, SCB12434.1, SCB16026.1, SCB14670.1, SCB18185.1, SCB20542.1, SCB22551.1, SCB24950.1, SCB24964.1, SCB31049.1, SCB31056.1, SCB31944.1, SCB31949.1, SCB31955.1, SCB35047.1, SCB35055.1, SCB36723.1, SCB36728.1, SCB36735.1, SCB36740.1, SCB38800.1, SCB38805.1, SCB41892.1, SCB44188.1, SCB44193.1, SCB45076.1, SCB49448.1, SCB49453.1, SCB50269.1, SCB50271.1, SCB50275.1, SCB50279.1, SCB52381.1, SCB52384.1, SCB52387.1, SCB52389.1, SCB52392.1, SCB52395.1, SCB52674.1
Mixed, incl. Caspase domain, and Response to hypoxia: SCB12426.1, SCB12434.1, SCB18185.1, SCB22551.1, SCB31049.1, SCB31056.1, SCB31944.1, SCB31949.1, SCB31955.1, SCB36723.1, SCB36728.1, SCB36735.1, SCB36740.1, SCB41892.1, SCB44188.1, SCB44193.1, SCB45076.1, SCB49448.1, SCB49453.1, SCB50269.1, SCB50271.1, SCB50275.1, SCB50279.1, SCB52381.1, SCB52384.1, SCB52387.1, SCB52389.1, SCB52392.1, SCB52395.1
Mixed, incl. TPR repeat, and GMC oxidoreductase: SCB07894.1, SCB12095.1, SCB07333.1, SCB20217.1, SCB22596.1, SCB23132.1, SCB24973.1, SCB21850.1, SCB26130.1, SCB29471.1, SCB31489.1, SCB34685.1, SCB34897.1, SCB37337.1, SCB40461.1, SCB40772.1, SCB40868.1, SCB43475.1, SCB47248.1, SCB48300.1, alaS, SCB49875.1, SCB51879.1, SCB52581.1
Mixed, incl. Caspase domain, and ATPase family associated with various cellular activities (AAA): SCB12426.1, SCB12434.1, SCB18185.1, SCB22551.1, SCB31944.1, SCB31949.1, SCB31955.1, SCB36723.1, SCB36728.1, SCB36735.1, SCB36740.1, SCB41892.1, SCB44188.1, SCB44193.1, SCB45076.1, SCB49448.1, SCB49453.1, SCB50269.1, SCB50271.1, SCB50275.1, SCB50279.1
Mixed, incl. Caspase domain, and Autotransporter beta-domain: SCB12426.1, SCB12434.1, SCB18185.1, SCB22551.1, SCB36723.1, SCB36728.1, SCB36735.1, SCB36740.1, SCB41892.1, SCB44188.1, SCB44193.1, SCB45076.1, SCB49448.1, SCB49453.1
Caspase domain, and Sulfatase-modifying factor enzyme: SCB12426.1, SCB12434.1, SCB18185.1, SCB22551.1, SCB41892.1, SCB45076.1
Mixed, incl. GMC oxidoreductase, and WD40 repeat: SCB07894.1, SCB12095.1, SCB07333.1, SCB20217.1, SCB23132.1, SCB24973.1, SCB21850.1, SCB29471.1, SCB31489.1, SCB34685.1, SCB37337.1, SCB40461.1, SCB43475.1, SCB47248.1, SCB48300.1, alaS, SCB49875.1, SCB51879.1
Mixed, incl. WD40 repeat, and TolB amino-terminal domain: SCB07894.1, SCB07333.1, SCB20217.1, SCB23132.1, SCB24973.1, SCB37337.1, SCB40461.1, SCB47248.1, SCB48300.1, alaS, SCB49875.1, SCB51879.1
